A KEGG organism pathway
Organism: Subtercola endophyticus (Prokaryotes > Bacteria > Actinomycetota > Subtercola)
Derived from the reference map by orthology, which does not show that the pathway is active here.

Reaction sequence 1:
1. Acetyl-CoA <=> Acetyl phosphate. Acetyl-CoA + Orthophosphate <=> CoA + Acetyl phosphate (R00230, EC 2.3.1.8). Catalysed by phosphate acetyltransferase: pta (LQ955_12780).
2. Acetyl phosphate <=> Acetate. ATP + Acetate <=> ADP + Acetyl phosphate (R00315, EC 2.7.2.1). Catalysed by acetate kinase: LQ955_12775.

Reaction sequence 2 (genes listed for only part of it):
1. Acetyl-CoA => Pyruvate. Reaction R01196 or R10866. No gene is listed for this step.
2. Pyruvate => Phosphoenolpyruvate. ATP + Pyruvate + H2O <=> AMP + Phosphoenolpyruvate + Orthophosphate (R00199, EC 2.7.9.2). Catalysed by pyruvate, water dikinase: ppsA (LQ955_17820).
3. Phosphoenolpyruvate => Oxaloacetate. Orthophosphate + Oxaloacetate <=> H2O + Phosphoenolpyruvate + CO2 (R00345, EC 4.1.1.31). Catalysed by phosphoenolpyruvate carboxylase: LQ955_04190.
Alternative to steps 2-3: Pyruvate => Oxaloacetate. ATP + Pyruvate + HCO3- <=> ADP + Orthophosphate + Oxaloacetate (R00344, EC 6.4.1.1). Catalysed by pyruvate carboxylase: LQ955_07050.
4. Oxaloacetate => (S)-Malate. Reaction R00342. No gene is listed for this step.
5. (S)-Malate <=> Fumarate. (S)-Malate <=> Fumarate + H2O (R01082, EC 4.2.1.2). Catalysed by fumarate hydratase, class II: LQ955_03490.
6. Fumarate <=> Succinate. Quinone + Succinate <=> Hydroquinone + Fumarate (R02164, EC 1.3.5.1). Catalysed by succinate dehydrogenase flavoprotein subunit: sdhA (LQ955_12120), LQ955_19020; succinate dehydrogenase iron-sulfur subunit: LQ955_12125; succinate dehydrogenase cytochrome b subunit: sdhC (LQ955_12110); succinate dehydrogenase membrane anchor subunit: LQ955_12115.
7. Succinate => Succinyl-CoA. ATP + Succinate + CoA <=> ADP + Orthophosphate + Succinyl-CoA (R00405, EC 6.2.1.5). Catalysed by succinyl-CoA synthetase alpha subunit: sucD (LQ955_00920); succinyl-CoA synthetase beta subunit: sucC (LQ955_00915).
8. Succinyl-CoA => 2-Oxoglutarate. Reaction R01197. No gene is listed for this step.
9. 2-Oxoglutarate => Isocitrate. Isocitrate + NADP+ <=> 2-Oxoglutarate + CO2 + NADPH + H+ (R00267, EC 1.1.1.42). Catalysed by isocitrate dehydrogenase: LQ955_00975.
10. Isocitrate => cis-Aconitate. Isocitrate <=> cis-Aconitate + H2O (R01900, EC 4.2.1.3). Catalysed by aconitate hydratase A / 2-methylisocitrate dehydratase: acnA (LQ955_05600).
11. cis-Aconitate => Citrate. Citrate <=> cis-Aconitate + H2O (R01325, EC 4.2.1.3). Catalysed by aconitate hydratase A / 2-methylisocitrate dehydratase: acnA.
12. Citrate => (3S)-Citryl-CoA. Reaction R01322. No gene is listed for this step.
13. (3S)-Citryl-CoA => Oxaloacetate + Acetyl-CoA. Reaction R00354. No gene is listed for this step.

Further reactions:
2-Methylfumaryl-CoA <=> 3-Methylfumaryl-CoA (R09283, EC 5.4.1.3). Catalysed by 2-methylfumaryl-CoA isomerase: LQ955_15165.
3-Methylfumaryl-CoA => (3S)-Citramalyl-CoA. 3-Methylfumaryl-CoA + H2O <=> (3S)-Citramalyl-CoA (R09282, EC 4.2.1.153). Catalysed by 3-methylfumaryl-CoA hydratase: LQ955_15075.
Acetoacetyl-CoA => Acetyl-CoA. 2 Acetyl-CoA <=> CoA + Acetoacetyl-CoA (R00238, EC 2.3.1.9). Catalysed by acetyl-CoA C-acetyltransferase: LQ955_10670, LQ955_14055, LQ955_14945, LQ955_15065.
10-Formyltetrahydrofolate => 5,10-Methenyltetrahydrofolate. 5,10-Methenyltetrahydrofolate + H2O <=> 10-Formyltetrahydrofolate + H+ (R01655, EC 3.5.4.9). Catalysed by methylenetetrahydrofolate dehydrogenase (NADP+) / methenyltetrahydrofolate cyclohydrolase: folD (LQ955_12195).
5,10-Methenyltetrahydrofolate => 5,10-Methylenetetrahydrofolate. 5,10-Methylenetetrahydrofolate + NADP+ <=> 5,10-Methenyltetrahydrofolate + NADPH (R01220, EC 1.5.1.5). Catalysed by methylenetetrahydrofolate dehydrogenase (NADP+) / methenyltetrahydrofolate cyclohydrolase: folD.
Acetate => Acetyl-CoA. ATP + Acetate + CoA <=> AMP + Diphosphate + Acetyl-CoA (R00235, EC 6.2.1.1). Catalysed by acetyl-CoA synthetase: acs (LQ955_05365), acs (LQ955_12285), LQ955_14100, LQ955_17680.

This pathway is Carbon fixation pathways in prokaryotes - Subtercola endophyticus.
KEGG pathway suba00720
Class: Metabolism > Energy metabolism

Modules complete in this genome:
Phosphate acetyltransferase-acetate kinase pathway, acetyl-CoA => acetate (M00579)
